EMBL GEMs Streptomyces alboflavus MDJK44: Redox Metabolism
Organism: Streptomyces alboflavus MDJK44
4 reactions and 6 genes.
The model file names no subsystems; reactions are grouped by the subsystem or pathway that their identifiers have in BiGG, VMH, KEGG or MetaCyc, so a group may be only a fragment of its pathway.

reaction | equation | compartment | EC | gene rule | PMID
ALDD1: Aldehyde dehydrogenase  formaldehyde  NAD | Formaldehyde + H2O + NAD+ => Formate + 2 H+ + NADH | cytosol | 1.2.1.46 | WP_087882749.1 or WP_087885268.1 or WP_087885647.1 or WP_087887831.1 | -
BMNMSHS | Mycothiol (reduced) + Bimane => 2 H+ + Bimane conjugated mycothiol (mtb) | cytosol | - | - | -
CIGAMS: Cys-1D-myo-inositol 2-deoxy-D-glucopyranoside synthase | ATP + L-Cysteine + 1D-myo-inositol 2-deoxy-D-glucopyranoside => AMP + 2 H+ + Diphosphate + Cys-1D-myo-inositol 2-deoxy-D-glucopyranoside | cytosol | - | WP_087883398.1 | -
FCOAH2: Formyl coa hydrolase | Formyl-CoA + H2O => CoA + Formate + H+ | cytosol | 3.1.2.10 | WP_087886993.1 | -